Riboflavin biosynthesis in Methanimicrococcus blatticola

Class: Cofactor biosynthesis. Proteins placed by automatic annotation (unreviewed entries).

Sub-pathway: 2-hydroxy-3-oxobutyl phosphate from D-ribulose 5-phosphate
Step 1 of 1: 3,4-dihydroxy-2-butanone-4-phosphate synthase (EC 4.1.99.12). Genes: C7391_1004 (A0A484F3T5)
  D-ribulose 5-phosphate = (2S)-2-hydroxy-3-oxobutyl phosphate + formate + H(+) [RHEA:18457]

Sub-pathway: riboflavin from 2-hydroxy-3-oxobutyl phosphate and 5-amino-6-(D-ribitylamino)uracil
Step 1 of 2: 6,7-dimethyl-8-ribityllumazine synthase (EC 2.5.1.78). Genes: ribH (C7391_0407, A0A484F6A7)
  (2S)-2-hydroxy-3-oxobutyl phosphate + 5-amino-6-(D-ribitylamino)uracil = 6,7-dimethyl-8-(1-D-ribityl)lumazine + phosphate + 2 H2O + H(+) [RHEA:26152]
Step 2 of 2: riboflavin synthase (EC 2.5.1.9). Genes: C7391_0405 (A0A484F9M3)
  2 6,7-dimethyl-8-(1-D-ribityl)lumazine + H(+) = 5-amino-6-(D-ribitylamino)uracil + riboflavin [RHEA:20772]

Not placed at a step:
Member: 2,5-diamino-6-(ribosylamino)-4(3H)-pyrimidinone 5'-phosphate reductase (EC 1.1.1.302). Genes: C7391_0193 (A0A484F5Z8)
  2,5-diamino-6-(1-D-ribitylamino)pyrimidin-4(3H)-one 5'-phosphate + NAD(+) = 2,5-diamino-6-(1-D-ribosylamino)pyrimidin-4(3H)-one 5'-phosphate + NADH + H(+) [RHEA:27274]
  2,5-diamino-6-(1-D-ribitylamino)pyrimidin-4(3H)-one 5'-phosphate + NADP(+) = 2,5-diamino-6-(1-D-ribosylamino)pyrimidin-4(3H)-one 5'-phosphate + NADPH + H(+) [RHEA:27278]
